Organism: Pelusios castaneus. Proteins placed by automatic annotation (unreviewed entries).

Member: hyaluronan synthase (EC 2.4.1.212). Genes: ENSPCEG00000014449.1 (A0A8C8VMH9)
  [hyaluronan](n) + UDP-N-acetyl-alpha-D-glucosamine = N-acetyl-beta-D-glucosaminyl-(1->4)-[hyaluronan](n) + UDP + H(+) [RHEA:20465]
  N-acetyl-beta-D-glucosaminyl-(1->4)-[hyaluronan](n) + UDP-alpha-D-glucuronate = [hyaluronan](n+1) + UDP + H(+) [RHEA:12528]

Pathway: hyaluronan biosynthesis (glycan biosynthesis) in Pelusios castaneus.
